Organism: Selaginella moellendorffii
Source: MapMan bin assignment (PLAZA 5.0)

Genes assigned to this bin (1):
- SMO116G0167

MapMan bin: Protein biosynthesis > organelle machinery > plastidial ribosome > large ribosomal subunit proteome > component psRPL13
Identifier: 17.7.2.1.11
Parent bin: Protein biosynthesis > organelle machinery > plastidial ribosome > large ribosomal subunit proteome
